16S rRNA modification in Vagococcus penaei CD276T

Genome GCF_001998885.1 (Bacilli); 11 of 16 orthologous groups present.

- RsmA, 16S rRNA A1518 and A1519 N6-dimethyltransferase RsmA/KsgA/DIM1 (COG0030; EC 2.1.1.182): BW732_RS04320 (WP_077275629.1, 295 aa)
- RsmB, 16S rRNA C967 or C1407 C5-methylase, RsmB/RsmF family (COG0144; EC 2.1.1.176): BW732_RS07335 (WP_077276136.1, 458 aa)
- RsmC, 16S rRNA G1207 or 23S rRNA G1835 methylase RsmC/RlmG (COG2813; EC 2.1.1.172;EC 2.1.1.174): BW732_RS04505 (WP_077275661.1, 200 aa)
- RsmD, 16S rRNA G966 N2-methylase RsmD (COG0742; EC 2.1.1.171): BW732_RS02610 (WP_077275332.1, 184 aa)
- RsmE, 16S rRNA U1498 N3-methylase RsmE (COG1385; EC 2.1.1.193): BW732_RS05030 (WP_077275758.1, 253 aa)
- RsmG, 16S rRNA G527 N7-methylase RsmG (COG0357; EC 2.1.1.170): BW732_RS06310 (WP_077275955.1, 239 aa)
- RmsH, 16S rRNA C1402 N4-methylase RsmH (COG0275; EC 2.1.1.199): BW732_RS06660 (WP_077276021.1, 192 aa), BW732_RS09300 (WP_077276494.1, 322 aa)
- RsmI, 16S rRNA C1402 (ribose-2'-O) methylase RsmI (COG0313; EC 2.1.1.198): BW732_RS08860 (WP_077276410.1, 293 aa)
- RimM, 16S rRNA maturation factor RimM (COG0806): BW732_RS01430 (WP_077275117.1, 173 aa)
- RsuA, 16S rRNA U516 or 23S rRNA U2605 pseudouridylate synthase RsuA (COG1187; EC 5.4.99.19): BW732_RS01075 (WP_077275052.1, 234 aa), BW732_RS06700 (WP_077276029.1, 239 aa)
- YbeY, 16S rRNA maturation RNase YbeY (COG0319): BW732_RS00975 (WP_077275036.1, 158 aa)
Not found in this genome: IMP4 (COG2136), Nop10 (COG2260), Tsr3 (COG2042), GAR1 (COG3277), RlmE (COG0293)
